EMBL GEMs Corynebacterium deserti GIMN1 010: Vitamins and Cofactor Biosynthesis
Organism: Corynebacterium deserti GIMN1 010
5 reactions and 3 genes.
The model file names no subsystems; reactions are grouped by the subsystem or pathway that their identifiers have in BiGG, VMH, KEGG or MetaCyc, so a group may be only a fragment of its pathway.

1. Hydroxymethylpyrimidine kinase (CTP) (HMPK2)
   4-Amino-5-hydroxymethyl-2-methylpyrimidine + CTP -> 4-Amino-2-methyl-5-phosphomethylpyrimidine + CDP + H+  (cytosol)
   Genes: WP_053544843.1

2. Hydroxymethylpyrimidine kinase (UTP) (HMPK3)
   4-Amino-5-hydroxymethyl-2-methylpyrimidine + UTP -> 4-Amino-2-methyl-5-phosphomethylpyrimidine + H+ + UDP  (cytosol)
   Genes: WP_053544843.1

3. Hydroxymethylpyrimidine kinase (GTP) (HMPK4)
   4-Amino-5-hydroxymethyl-2-methylpyrimidine + GTP -> 4-Amino-2-methyl-5-phosphomethylpyrimidine + GDP + H+  (cytosol)
   Genes: WP_053544843.1

4. 2C-methyl-D-erythritol 2,4 cyclodiphosphate dehydratase (MECDPDH4)
   2-C-methyl-D-erythritol 2,4-cyclodiphosphate + H+ + Ferredoxin (reduced form 4:2) -> 1-hydroxy-2-methyl-2-(E)-butenyl 4-diphosphate + H2O + Ferredoxin (oxidized form 4:2)  (cytosol)
   Genes: WP_053545174.1

5. Phosphopantothenate-cysteine ligase (PPNCL), EC 6.3.2.5
   D-4'-Phosphopantothenate + CTP + L-Cysteine -> N-((R)-4-Phosphopantothenoyl)-L-cysteine + CDP + H+ + Phosphate  (cytosol)
   Genes: WP_053545007.1

Genes: WP_053544843.1, WP_053545174.1, WP_053545007.1